MapMan bin: Protein homeostasis > ubiquitin-proteasome system > ubiquitin-fold protein conjugation > Cullin-based ubiquitylation complexes > CUL3-BTB E3 ubiquitin ligase complexes > BTB/POZ substrate adaptor activities > substrate adaptor (AHT)
Species: Brassica oleracea
Database: MapMan bin assignment (PLAZA 5.0)
Identifier: 19.2.2.8.2.2.7
Parent bin: Protein homeostasis > ubiquitin-proteasome system > ubiquitin-fold protein conjugation > Cullin-based ubiquitylation complexes > CUL3-BTB E3 ubiquitin ligase complexes > BTB/POZ substrate adaptor activities

Genes assigned to this bin (13):
BolC3t15078H, BolC3t15079H, BolC3t15080H, BolC3t15703H, BolC3t21617H, BolC4t21846H, BolC4t21848H, BolC4t27522H, BolC4t27524H, BolC5t28830H, BolC5t30778H, BolC8t50777H, BolC9t52972H
